Biotin biosynthesis in Mycobacterium shigaense

Class: Cofactor biosynthesis. Proteins placed by automatic annotation (unreviewed entries).

Sub-pathway: 7,8-diaminononanoate from 8-amino-7-oxononanoate (SAM route)
Step 1 of 1: adenosylmethionine--8-amino-7-oxononanoate transaminase (EC 2.6.1.62). Genes: bioA (MSG_02239, A0A1Z4EHD3)
  (8S)-8-amino-7-oxononanoate + S-adenosyl-L-methionine = S-adenosyl-4-methylsulfanyl-2-oxobutanoate + (7R,8S)-7,8-diammoniononanoate [RHEA:16861]

Sub-pathway: biotin from 7,8-diaminononanoate
Step 1 of 2: dethiobiotin synthase (EC 6.3.3.3). Genes: bioD (MSG_02241, A0A1Z4EHK8)
  (7R,8S)-7,8-diammoniononanoate + CO2 + ATP = (4R,5S)-dethiobiotin + ADP + phosphate + 3 H(+) [RHEA:15805]
Step 2 of 2: biotin synthase (EC 2.8.1.6). Genes: bioB (MSG_02247, A0A1Z4EHK7)
  (4R,5S)-dethiobiotin + (sulfur carrier)-SH + 2 reduced [2Fe-2S]-[ferredoxin] + 2 S-adenosyl-L-methionine = (sulfur carrier)-H + biotin + 2 5'-deoxyadenosine + 2 L-methionine + 2 oxidized [2Fe-2S]-[ferredoxin] [RHEA:22060]
